# Protein modification > methylation > protein-S-isoprenylcysteine O-carboxy-methyltransferase

Organism: Oryza sativa Kitaake
Source: MapMan bin assignment (PLAZA 5.0)

Genes assigned to this bin (1):
- OsKitaake04g251100

Identifier: 18.10.4
Parent bin: Protein modification > methylation
